A KEGG organism pathway
Organism: Proteiniphilum propionicum (Prokaryotes > Bacteria > Bacteroidota > Proteiniphilum)
Genes are placed on KEGG's reference pathway by orthology. The organism may not use every step.
Only part of this genome's gene assignments is listed here.

[Reaction sequence 1 (genes listed for only part of it)]
1) D-Glucose 1-phosphate => dTDP-glucose. dTTP + D-Glucose 1-phosphate <=> Diphosphate + dTDP-glucose (R02328, EC 2.7.7.24). Catalysed by glucose-1-phosphate thymidylyltransferase: rfbA (KDN43_00750), rfbA (KDN43_00910).
2) dTDP-glucose => dTDP-4-oxo-6-deoxy-D-glucose. dTDP-glucose <=> dTDP-4-oxo-6-deoxy-D-glucose + H2O (R06513, EC 4.2.1.46). Catalysed by dTDP-glucose 4,6-dehydratase: rfbB (KDN43_00740), rfbB (KDN43_00900).
3) dTDP-4-oxo-6-deoxy-D-glucose <=> dTDP-4-dehydro-beta-L-rhamnose (R06514, EC 5.1.3.13). Catalysed by dTDP-4-dehydrorhamnose 3,5-epimerase: rfbC (KDN43_00745), rfbC (KDN43_00905).
4) dTDP-4-dehydro-beta-L-rhamnose => dTDP-L-rhamnose. Reaction R02777.

Name of this pathway: Polyketide sugar unit biosynthesis - Proteiniphilum propionicum
KEGG pathway proj00523
Class: Metabolism > Metabolism of terpenoids and polyketides

[Modules complete in this genome]
* dTDP-L-Rha biosynthesis, Glc-1P => dTDP-L-Rha (M00793)
